Organism: Homo sapiens
Evidence: text mining, prediction, high-throughput screens or automatic expansion of pathway diagrams; not curated as such by hand

Text-mined or predicted regulation:
Transcription factors without a cited paper, each regulates transcription of [this gene product]: CEBPA, CTCF, ESR1, ETS1, FOS, HNF4A, MITF, SPI1, STAT1, TFAP2C, VDR [PAZAR, DoRothEA confidence D]; EGR1 [ENCODE-proximal, PAZAR, DoRothEA confidence D]; MBD1 [ReMap, DoRothEA confidence D]; SRF [ENCODE-proximal]

Intercellular roles and location: intracellular

Target: COX19
Identifier: Q49B96
Protein name: Cytochrome c oxidase assembly protein COX19